Organism: Eremothecium sinecaudum. Proteins placed by automatic annotation (unreviewed entries).

Sub-pathway: 5-phospho-alpha-D-ribose 1-diphosphate from D-ribose 5-phosphate (route I)
Step 1 of 1: ribose-phosphate diphosphokinase (EC 2.7.6.1). Genes: AW171_hschr31814 (A0A0X8HR72), AW171_hschr74292 (A0A0X8HVG8), AW171_hschr84684 (A0A109V096)
  D-ribose 5-phosphate + ATP = 5-phospho-alpha-D-ribose 1-diphosphate + AMP + H(+) [RHEA:15609]

Not placed at a step:
Other members. Genes: AW171_hschr2911 (A0A125RE09)

Pathway: 5-phospho-alpha-D-ribose 1-diphosphate biosynthesis (metabolic intermediate biosynthesis) in Eremothecium sinecaudum.
